One subsystem of Roseitalea-porphyridii (paromita98/RECONSTRUCTION-OF-GENOME-SCALE-METABOLIC-MODEL), a genome-scale metabolic model of Roseitalea porphyridii: 4 reactions.

1. rxn04646, EC 1.14.12.26
   H+ + O2 + NADH + Trichlorobenzene A => NAD + 3,4,6-Trichloro-cis-1,2-dihydroxycyclohexa-3,5-diene  (cytosol)

2. rxn04671, EC 1.14.12.26
   H+ + O2 + NADH + Chlorobenzene => NAD + 3-Chloro-cis-1,2-dihydroxycyclohexa-3,5-diene  (cytosol)

3. RXN-9853, EC 1.14.12.26
   H+ + O2 + NADH + 1,3-Dichlorobenzene => NAD + (1R,2S)-3,5-dichlorocyclohexa-3,5-diene-1,2-diol  (cytosol)

4. RXN-9878, EC 1.14.12.26
   H+ + O2 + NADH + o-Dichlorobenzene => NAD + (1R,2S)-3,4-dichlorocyclohexa-3,5-diene-1,2-diol  (cytosol)

Subsystem: 1,2,4-trichlorobenzene degradation